Pathway: Acarbose and validamycin biosynthesis - Candidatus Protochlamydia amoebophila
KEGG pathway pcu00525
Organism: Candidatus Protochlamydia amoebophila (Prokaryotes > Bacteria > Chlamydiota > Protochlamydia)
Derived from the reference map by orthology, which does not show that the pathway is active here.
Class: Metabolism > Biosynthesis of other secondary metabolites

## Reactions
- D-Glucose 1-phosphate => dTDP-glucose. dTTP + D-Glucose 1-phosphate <=> Diphosphate + dTDP-glucose (R02328, EC 2.7.7.24). Catalysed by glucose-1-phosphate thymidylyltransferase: PC_RS00595.
- dTDP-glucose => dTDP-4-oxo-6-deoxy-D-glucose. dTDP-glucose <=> dTDP-4-oxo-6-deoxy-D-glucose + H2O (R06513, EC 4.2.1.46). Catalysed by dTDP-glucose 4,6-dehydratase: PC_RS00610.
